Bacterial secretion system - Tolypothrix sp. PCC 7910
KEGG pathway toq03070
Organism: Tolypothrix sp. PCC 7910 (Prokaryotes > Bacteria > Cyanobacteriota > Tolypothrix)
Genes are placed on KEGG's reference pathway by orthology. The organism may not use every step.
Class: Environmental Information Processing > Membrane transport

Genes
- HCG51_00700: HlyD family efflux transporter periplasmic adaptor subunit [K11003]
- HCG51_06725: HlyD family efflux transporter periplasmic adaptor subunit [K11003]
- HCG51_10160: HlyD family efflux transporter periplasmic adaptor subunit [K11003]
- HCG51_10465: HlyD family efflux transporter periplasmic adaptor subunit [K11003]
- HCG51_25030: HlyD family efflux transporter periplasmic adaptor subunit [K11003]
- HCG51_33120: HlyD family efflux transporter periplasmic adaptor subunit [K11003]
- HCG51_34890: HlyD family efflux transporter periplasmic adaptor subunit [K11003]
- HCG51_00695: ATP-binding cassette domain-containing protein [K11004]
- HCG51_06730: ATP-binding cassette domain-containing protein [K11004]
- HCG51_09795: ATP-binding cassette domain-containing protein [K11004]
- HCG51_10155: type I secretion system permease/ATPase [K11004]
- HCG51_10470: ATP-binding cassette domain-containing protein [K11004]
- HCG51_25035: ATP-binding cassette domain-containing protein [K11004]
- HCG51_33125: type I secretion system permease/ATPase [K11004]
- HCG51_34895: ATP-binding cassette domain-containing protein [K11004]
- secD (HCG51_12075): protein translocase subunit SecD [K03072]
- secF (HCG51_12070): protein translocase subunit SecF [K03074]
- secE (HCG51_13875): preprotein translocase subunit SecE [K03073]
- secG (HCG51_30600): preprotein translocase subunit SecG [K03075]
- secY (HCG51_30515): preprotein translocase subunit SecY [K03076]
- yidC (HCG51_09690): membrane protein insertase YidC [K03217]
- secA (HCG51_28255): preprotein translocase subunit SecA [K03070; EC 7.4.2.8]
- ftsY (HCG51_29350): signal recognition particle-docking protein FtsY [K03110]
- ffh (HCG51_06610): signal recognition particle protein [K03106; EC 3.6.5.4]
- tatA (HCG51_13745): twin-arginine translocase TatA/TatE family subunit [K03116]
- HCG51_29310: TatA/E family twin arginine-targeting protein translocase [K03116]
- tatC (HCG51_12255): twin-arginine translocase subunit TatC [K03118]
